L-valine biosynthesis in Seonamhaeicola sediminis

Class: Amino-acid biosynthesis. Proteins placed by automatic annotation (unreviewed entries).

Sub-pathway: L-valine from pyruvate
Step 1 of 4: acetolactate synthase (EC 2.2.1.6). Genes: ilvN (E1J38_005595, A0A562YF85), ilvB (E1J38_005600, A0A562YFD5)
  2 pyruvate + H(+) = (2S)-2-acetolactate + CO2 [RHEA:25249]
Step 2 of 4: ketol-acid reductoisomerase (NADP(+)) (EC 1.1.1.86); ketol-acid reductoisomerase [NAD(P)(+)] (EC 1.1.1.383). Genes: ilvC (E1J38_005590, A0A562YG62)
  (2R)-2,3-dihydroxy-3-methylbutanoate + NADP(+) = (2S)-2-acetolactate + NADPH + H(+) [RHEA:22068]
  (2R,3R)-2,3-dihydroxy-3-methylpentanoate + NADP(+) = (S)-2-ethyl-2-hydroxy-3-oxobutanoate + NADPH + H(+) [RHEA:13493]
Step 3 of 4: dihydroxy-acid dehydratase (EC 4.2.1.9). Genes: ilvD (E1J38_005605, A0A562YFJ5)
  (2R,3R)-2,3-dihydroxy-3-methylpentanoate = (S)-3-methyl-2-oxopentanoate + H2O [RHEA:27694]
  (2R)-2,3-dihydroxy-3-methylbutanoate = 3-methyl-2-oxobutanoate + H2O [RHEA:24809]
Step 4 of 4: branched-chain-amino-acid transaminase (EC 2.6.1.42). Genes: E1J38_007205 (A0A562YEN4)
  L-isoleucine + 2-oxoglutarate = (S)-3-methyl-2-oxopentanoate + L-glutamate [RHEA:24801]
  L-valine + 2-oxoglutarate = 3-methyl-2-oxobutanoate + L-glutamate [RHEA:24813]
  L-leucine + 2-oxoglutarate = 4-methyl-2-oxopentanoate + L-glutamate [RHEA:18321]
